Organism: Kibdelosporangium phytohabitans. Proteins placed by automatic annotation (unreviewed entries).

Sub-pathway: UDP-alpha-D-glucuronate from UDP-alpha-D-glucose
Step 1 of 1: UDP-glucose 6-dehydrogenase (EC 1.1.1.22). Genes: AOZ06_29630 (A0A0N9I4C6), AOZ06_00385 (A0A0N9I872), AOZ06_50825 (A0A0N9IFL3)
  UDP-alpha-D-glucose + 2 NAD(+) + H2O = UDP-alpha-D-glucuronate + 2 NADH + 3 H(+) [RHEA:23596]

Pathway: UDP-alpha-D-glucuronate biosynthesis (nucleotide-sugar biosynthesis) in Kibdelosporangium phytohabitans.
